Microbacterium sp. che218
=========================

Carbohydrate-active enzymes of this genome, by CAZy family (locus or protein name [GenBank protein]).
Taxonomy ID: 3140649
Lineage: cellular organisms; Bacteria; Bacillati; Actinomycetota; Actinomycetes; Micrococcales; Microbacteriaceae; Microbacterium; unclassified Microbacterium
Glycoside Hydrolases (GH) in 46 proteins; GlycosylTransferases (GT) in 45 proteins; Polysaccharide Lyases (PL) in 3 proteins; Carbohydrate Esterases (CE) in 3 proteins; Carbohydrate-Binding Modules (CBM) in 10 proteins

GH1
  CHE218_18280 [BFM24786.1]
  CHE218_23910 [BFM25349.1]
  CHE218_23950 [BFM25353.1]
  CHE218_24780 (fragment) [BFM25436.1]
GH3
  CHE218_29070 [BFM25865.1]
  CHE218_26990 [BFM25657.1]
  CHE218_33210 [BFM26279.1]
GH5+CBM2
  CHE218_09100 [BFM23868.1]
GH6
  CHE218_15590 [BFM24517.1]
GH13
  CHE218_03140 [BFM23272.1]
  CHE218_26670 [BFM25625.1]
  CHE218_26170 [BFM25575.1]
  CHE218_19240 [BFM24882.1]
  CHE218_26120 [BFM25570.1]
  CHE218_16730 (TreY) [BFM24631.1]
  CHE218_31730 [BFM26131.1]
  CHE218_07620 (TreS) [BFM23720.1]
GH15
  CHE218_29900 [BFM25948.1]
  CHE218_23070 [BFM25265.1]
GH35
  CHE218_25410 [BFM25499.1]
GH36
  CHE218_16700 [BFM24628.1]
GH39
  CHE218_22280 [BFM25186.1]
  CHE218_30700 [BFM26028.1]
GH42
  CHE218_25350 [BFM25493.1]
GH43+CBM91
  CHE218_20430 (fragment) [BFM25001.1]
GH51
  CHE218_24350 [BFM25393.1]
  CHE218_25420 [BFM25500.1]
GH59
  CHE218_04620 [BFM23420.1]
GH63
  CHE218_23010 [BFM25259.1]
GH65
  CHE218_30410 [BFM25999.1]
GH76
  CHE218_11950 [BFM24153.1]
GH78
  CHE218_24750 [BFM25433.1]
GH88
  CHE218_25550 [BFM25513.1]
GH114
  CHE218_15510 (fragment) [BFM24509.1]
GH127
  CHE218_23000 [BFM25258.1]
GH130
  CHE218_13770 [BFM24335.1]
GH154
  CHE218_25500 [BFM25508.1]
GH176
  CHE218_32610 [BFM26219.1]
GH193
  CHE218_29010 [BFM25859.1]
GHnc
  CHE218_18390 [BFM24797.1]
GT2
  CHE218_12410 [BFM24199.1]
  CHE218_08020 [BFM23760.1]
  CHE218_17450 [BFM24703.1]
  CHE218_15610 [BFM24519.1]
  CHE218_12580 [BFM24216.1]
  CHE218_15460 [BFM24504.1]
  CHE218_01730 (ExoA) [BFM23131.1]
  CHE218_00670 [BFM23025.1]
  CHE218_12600 [BFM24218.1]
  CHE218_12520 [BFM24210.1]
  CHE218_19210 [BFM24879.1]
  CHE218_26240 [BFM25582.1]
  CHE218_07360 [BFM23694.1]
GT4
  CHE218_01600 [BFM23118.1]
  CHE218_26200 [BFM25578.1]
  CHE218_12550 [BFM24213.1]
  CHE218_19230 [BFM24881.1]
  CHE218_22910 [BFM25249.1]
  CHE218_12610 [BFM24219.1]
  CHE218_16080 (fragment) [BFM24566.1]
  CHE218_07020 (GlgA) [BFM23660.1]
  CHE218_15380 [BFM24496.1]
  CHE218_10340 [BFM23992.1]
  CHE218_22900 [BFM25248.1]
  CHE218_18810 [BFM24839.1]
  CHE218_30140 [BFM25972.1]
  CHE218_26420 [BFM25600.1]
  CHE218_14730 [BFM24431.1]
  CHE218_01590 (fragment) [BFM23117.1]
  CHE218_01570 [BFM23115.1]
  CHE218_01580 (fragment) [BFM23116.1]
  CHE218_16110 [BFM24569.1]
  CHE218_19220 [BFM24880.1]
GT20
  CHE218_02200 [BFM23178.1]
GT28
  CHE218_08690 (MurG) [BFM23827.1]
GT35
  CHE218_10780 [BFM24036.1]
GT39
  CHE218_33450 [BFM26303.1]
GT51
  CHE218_30730 [BFM26031.1]
GT119
  CHE218_20470 [BFM25005.1]
  CHE218_08700 (FtsW) [BFM23828.1]
GTnc
  CHE218_26180 [BFM25576.1]
  CHE218_16040 [BFM24562.1]
  CHE218_12640 [BFM24222.1]
  CHE218_24510 [BFM25409.1]
  CHE218_12360 [BFM24194.1]
PL8
  CHE218_13200 [BFM24278.1]
PL31
  CHE218_15470 [BFM24505.1]
PL33
  CHE218_25490 [BFM25507.1]
CE7
  CHE218_24950 (AxeA) [BFM25453.1]
  CHE218_24330 [BFM25391.1]
CE9
  CHE218_21440 (NagA) [BFM25102.1]
CBM6
  CHE218_25110 [BFM25469.1]
CBM35
  CHE218_25190 [BFM25477.1]
CBM35+GH39
  CHE218_22950 [BFM25253.1]
CBM48+GH13
  CHE218_16720 (TreZ) [BFM24630.1]
  CHE218_03150 (Glgx_1) [BFM23273.1]
  CHE218_03130 (GlgB) [BFM23271.1]
  CHE218_16740 (Glgx_2) [BFM24632.1]
CBM50+CBM50+GH184
  CHE218_08820 [BFM23840.1]